UDP-alpha-D-glucuronate biosynthesis in Mycobacterium pseudokansasii

Class: Nucleotide-sugar biosynthesis. Proteins placed by automatic annotation (unreviewed entries).

Sub-pathway: UDP-alpha-D-glucuronate from UDP-alpha-D-glucose
Step 1 of 1: UDP-glucose 6-dehydrogenase (EC 1.1.1.22). Genes: rkpK (LAUMK142_00470, A0A498QJM7)
  UDP-alpha-D-glucose + 2 NAD(+) + H2O = UDP-alpha-D-glucuronate + 2 NADH + 3 H(+) [RHEA:23596]
